Organism: Spirodela polyrhiza
Source: MapMan bin assignment (PLAZA 5.0)

Genes assigned to this bin (2):
- Spipo15G0032100
- Spipo9G0003900

MapMan bin: Amino acid metabolism > biosynthesis > aspartate family > aspartate-derived amino acids > methionine > S-methylmethionine cycle > homocysteine S-methyltransferase
Identifier: 4.1.2.2.6.3.1
Parent bin: Amino acid metabolism > biosynthesis > aspartate family > aspartate-derived amino acids > methionine > S-methylmethionine cycle
